Prephenate biosynthesis in Mariniblastus fucicola

Class: Metabolic intermediate biosynthesis. Proteins placed by automatic annotation (unreviewed entries).

Sub-pathway: prephenate from chorismate
Step 1 of 1: chorismate mutase (EC 5.4.99.5); prephenate dehydratase (EC 4.2.1.51). Genes: pheA (MFFC18_00840, A0A5B9P164)
  chorismate = prephenate [RHEA:13897]
  prephenate + H(+) = 3-phenylpyruvate + CO2 + H2O [RHEA:21648]
